EMBL GEMs Coprobacter secundus 177: Vitamins and Cofactor Biosynthesis
Organism: Coprobacter secundus 177
5 reactions and 2 genes.
The model file names no subsystems; reactions are grouped by the subsystem or pathway that their identifiers have in BiGG, VMH, KEGG or MetaCyc, so a group may be only a fragment of its pathway.

reaction | equation | compartment | EC | gene rule | PMID
HMPK2: Hydroxymethylpyrimidine kinase (CTP) | 4-Amino-5-hydroxymethyl-2-methylpyrimidine + CTP -> 4-Amino-2-methyl-5-phosphomethylpyrimidine + CDP + H+ | cytosol | - | WP_044231085.1 | -
HMPK3: Hydroxymethylpyrimidine kinase (UTP) | 4-Amino-5-hydroxymethyl-2-methylpyrimidine + UTP -> 4-Amino-2-methyl-5-phosphomethylpyrimidine + H+ + UDP | cytosol | - | WP_044231085.1 | -
HMPK4: Hydroxymethylpyrimidine kinase (GTP) | 4-Amino-5-hydroxymethyl-2-methylpyrimidine + GTP -> 4-Amino-2-methyl-5-phosphomethylpyrimidine + GDP + H+ | cytosol | - | WP_044231085.1 | -
MTHFR: 5,10-methylenetetrahydrofolate reductase (FADH2) | FADH2 + H+ + 5,10-Methylenetetrahydrofolate -> 5-Methyltetrahydrofolate + FAD | cytosol | 1.7.99.5 | - | -
PPNCL: Phosphopantothenate-cysteine ligase | D-4'-Phosphopantothenate + CTP + L-Cysteine -> N-((R)-4-Phosphopantothenoyl)-L-cysteine + CDP + H+ + Phosphate | cytosol | 6.3.2.5 | WP_044227911.1 | -